# Arginine and proline metabolism - Brassica napus (rape)
KEGG pathway bna00330
Organism: Brassica napus (rape) (Eukaryotes > Plants > Eudicots > Mustard family)
Genes are placed on KEGG's reference pathway by orthology. The organism may not use every step.
Class: Metabolism > Amino acid metabolism

[Proline metabolism (module M00972, complete in this genome)]
(1) L-Ornithine <=> L-Glutamate 5-semialdehyde. L-Ornithine + 2-Oxoglutarate <=> L-Glutamate 5-semialdehyde + L-Glutamate (R00667, EC 2.6.1.13). Catalysed by ornithine--oxo-acid transaminase: 106436857, 106401930.
(2) L-Glutamate 5-semialdehyde <=> (S)-1-Pyrroline-5-carboxylate. L-Glutamate 5-semialdehyde <=> (S)-1-Pyrroline-5-carboxylate + H2O (R03314). Non-enzymatic.
(3) (S)-1-Pyrroline-5-carboxylate <=> L-Proline. L-Proline + NAD+ <=> (S)-1-Pyrroline-5-carboxylate + NADH + H+ (R01248, EC 1.5.1.2). Catalysed by pyrroline-5-carboxylate reductase: 106431715, 106372121, 106416421, 106417090. Alternatively: L-Proline + NADP+ <=> (S)-1-Pyrroline-5-carboxylate + NADPH + H+ (R01251, EC 1.5.1.2). Catalysed by pyrroline-5-carboxylate reductase: 106431715, 106372121, 106416421, 106417090.
(4) L-Proline => (S)-1-Pyrroline-5-carboxylate. L-Proline + Quinone <=> (S)-1-Pyrroline-5-carboxylate + Hydroquinone (R01253, EC 1.5.5.2). Catalysed by proline dehydrogenase: 106411198, 106365833, 106445937, 106429029, 106397131, 106397782, 106407611.

[Proline biosynthesis, glutamate => proline (module M00015, complete in this genome)]
(1) L-Glutamate => L-Glutamyl 5-phosphate. ATP + L-Glutamate <=> ADP + L-Glutamyl 5-phosphate (R00239, EC 2.7.2.11). Catalysed by delta-1-pyrroline-5-carboxylate synthetase: 106415918, 106360784, 106395965, 106391557, 106420560, 111205300, 106450268, 106445364, 106451021, 106438070.
(2) L-Glutamyl 5-phosphate => L-Glutamate 5-semialdehyde. L-Glutamate 5-semialdehyde + Orthophosphate + NADP+ <=> L-Glutamyl 5-phosphate + NADPH + H+ (R03313, EC 1.2.1.41). Catalysed by delta-1-pyrroline-5-carboxylate synthetase: 106415918, 106360784, 106395965, 106391557, 106420560, 111205300, 106450268, 106445364, 106451021, 106438070.
(3) L-Glutamate 5-semialdehyde <=> (S)-1-Pyrroline-5-carboxylate. L-Glutamate 5-semialdehyde <=> (S)-1-Pyrroline-5-carboxylate + H2O (R03314). Non-enzymatic.
(4) (S)-1-Pyrroline-5-carboxylate <=> L-Proline. Reaction R01251 (106431715, 106372121, 106416421, 106417090), as in step 3 of module M00972.

[Polyamine biosynthesis, arginine => agmatine => putrescine => spermidine (module M00133, partly present)]
(1) L-Arginine => Agmatine. L-Arginine <=> Agmatine + CO2 (R00566, EC 4.1.1.19). Catalysed by arginine decarboxylase: 106371271, 106428764, 106358929, 106434712, 111207913, 111212691, 106428750.
(2) Agmatine => Putrescine. Reaction R01157. No gene is listed for this step.
(3) New starting compound: S-Adenosyl-L-methionine => S-Adenosylmethioninamine. S-Adenosyl-L-methionine + H+ <=> S-Adenosylmethioninamine + CO2 (R00178, EC 4.1.1.50). Catalysed by S-adenosylmethionine decarboxylase: 106352145, 106349216, 106349218, 106370474, 106370495, BNAC09G41910D (106424737), 106438934, 106431431, 106443189, 106443154, 106441357, 106371847, BNAA10G18370D (106372190), 106382860, 106385204, 106385395, 106385211, 106385124, 111197944, BNAC03G32930D (106438935), 111204313.
(4) S-Adenosylmethioninamine + Putrescine => Spermidine. S-Adenosylmethioninamine + Putrescine <=> 5'-Methylthioadenosine + Spermidine (R01920, EC 2.5.1.16). Catalysed by spermidine synthase: 106358110, 106371049, 106367536, 106367578, 106358109, 106371051, 106430576, 106436222, 106436224, 106391720, 106401473, 106403388, 106414322, 106416524, 106415987.

[Further reactions]
N4-Acetylaminobutanal => 4-Acetamidobutanoate. N4-Acetylaminobutanal + NAD+ + H2O <=> 4-Acetamidobutanoate + NADH + H+ (R05050, EC 1.2.1.3). Catalysed by aldehyde dehydrogenase (NAD+): 106356928, 106350219, 106367573, 106451630, 106436226, 106436221, 106448277, 106371894, 106376343, 106385763, 106385764, 106401513, 106397452, 106396546, 106401674, 106402141, 106411351, 106414927, 106411109, 106408937, 111205211; aldehyde dehydrogenase family 7 member A1: 106377328, 106443300.
L-Glutamate 5-semialdehyde => L-Glutamate. L-Glutamate 5-semialdehyde + NADP+ + H2O <=> L-Glutamate + NADPH + H+ (R13148, EC 1.2.1.88). Catalysed by 1-pyrroline-5-carboxylate dehydrogenase: 106347832, 106424894, 106437368.
L-Arginine => L-Ornithine. L-Arginine + H2O <=> L-Ornithine + Urea (R00551, EC 3.5.3.1). Catalysed by arginase: 106438467, 106415982.
L-Arginine => N(omega)-Hydroxyarginine. L-Arginine + Oxygen + NADPH + H+ <=> N(omega)-Hydroxyarginine + NADP+ + H2O (R00558, EC 1.14.13.39). Catalysed by nitric oxide-associated protein 1, plant: 106451204, 106435290.
N(omega)-Hydroxyarginine => Nitric oxide. NADPH + 2 N(omega)-Hydroxyarginine + 2 Oxygen + H+ <=> NADP+ + 2 Nitric oxide + 2 L-Citrulline + 2 H2O (R00111, EC 1.14.13.39). Catalysed by nitric oxide-associated protein 1, plant: 106451204, 106435290.
4-Guanidinobutanamide => 4-Guanidinobutanoate. 4-Guanidinobutanamide + H2O <=> 4-Guanidinobutanoate + Ammonia (R03180, EC 3.5.1.4). Catalysed by amidase: 106377010, 106420154, 106400862, 106416484, 106418648, 106419531.
Agmatine => N-Carbamoylputrescine. Agmatine + H2O <=> N-Carbamoylputrescine + Ammonia (R01416, EC 3.5.3.12). Catalysed by agmatine deiminase: 106433883, 106383361, 106384982, 106419494.
N-Carbamoylputrescine => Putrescine. N-Carbamoylputrescine + H2O <=> Putrescine + CO2 + Ammonia (R01152, EC 3.5.1.53). Catalysed by N-carbamoylputrescine amidase: 106446753, 106424340.
4-Aminobutyraldehyde => 4-Aminobutanoate. 4-Aminobutyraldehyde + NADP+ + H2O <=> 4-Aminobutanoate + NADPH + H+ (R01986, EC 1.2.1.3). Catalysed by aldehyde dehydrogenase (NAD+): 106356928, 106350219, 106367573, 106451630, 106436226, 106436221, 106448277, 106371894, 106376343, 106385763, 106385764, 106401513, 106397452, 106396546, 106401674, 106402141, 106411351, 106414927, 106411109, 106408937, 111205211; aldehyde dehydrogenase family 7 member A1: 106377328, 106443300.
4-Aminobutyraldehyde => 4-Aminobutanoate. 4-Aminobutyraldehyde + NAD+ + H2O <=> 4-Aminobutanoate + NADH + H+ (R02549, EC 1.2.1.3). Catalysed by aldehyde dehydrogenase (NAD+): 106356928, 106350219, 106367573, 106451630, 106436226, 106436221, 106448277, 106371894, 106376343, 106385763, 106385764, 106401513, 106397452, 106396546, 106401674, 106402141, 106411351, 106414927, 106411109, 106408937, 111205211; aldehyde dehydrogenase family 7 member A1: 106377328, 106443300.
Spermidine => 4-Aminobutyraldehyde. Spermidine + Oxygen + H2O <=> 1,3-Diaminopropane + 4-Aminobutyraldehyde + Hydrogen peroxide (R01914, EC 1.5.3.14). Catalysed by polyamine oxidase: 106440920, 106431030, 106431049.
Spermine => Spermidine. Spermine + Oxygen + H2O <=> Spermidine + 3-Aminopropanal + Hydrogen peroxide (R09076, EC 1.5.3.16, 1.5.3.17). Catalysed by spermine oxidase: 106387661, 106386332, 106402283; polyamine oxidase: 106440920, 106431030, 106431049; polyamine oxidase: 106353169, 106351646, 106351654, 106434498, 106441217, 106428226, 106381329, 106385479, 106391704, 106421166, 111211981.
Spermidine => Putrescine. Spermidine + Oxygen + H2O <=> Putrescine + 3-Aminopropanal + Hydrogen peroxide (R09077, EC 1.5.3.17). Catalysed by polyamine oxidase: 106353169, 106351646, 106351654, 106434498, 106441217, 106428226, 106381329, 106385479, 106391704, 106421166, 111211981.
L-Glutamate 5-semialdehyde => L-Glutamate. L-Glutamate 5-semialdehyde + NAD+ + H2O <=> L-Glutamate + NADH + H+ (R00245, EC 1.2.1.88). Catalysed by 1-pyrroline-5-carboxylate dehydrogenase: 106347832, 106424894, 106437368.
(S)-1-Pyrroline-5-carboxylate => L-Glutamate. (S)-1-Pyrroline-5-carboxylate + NAD+ + 2 H2O <=> L-Glutamate + NADH + H+ (R00707, EC 1.2.1.88). Catalysed by 1-pyrroline-5-carboxylate dehydrogenase: 106347832, 106424894, 106437368.
L-Proline => Hydroxyproline. L-Proline + 2-Oxoglutarate + Oxygen <=> Hydroxyproline + Succinate + CO2 (R01252, EC 1.14.11.2). Catalysed by prolyl 4-hydroxylase: 106361298, 106347086, 106361059, 106361086, 106348220, 106366330, 106370484, 106370281, 106370297, 106431432, 106431474, 106354303, 106434474, 106432978, 106369829, 106443923, 106444741, 106440852, 106451678, 106436271, 106431134, 106446575, 106433720, 106371903, 106375162, 106371848, 106371851, 106381468, 106388097, 106391422, 106392241, 106392244, 106387819, 106388838, 106390229, 106394497, 106397251, 106411593, 106415619, 106421094, 106407509, 106370308, 106395939.
L-1-Pyrroline-3-hydroxy-5-carboxylate => Hydroxyproline. Hydroxyproline + NAD+ <=> L-1-Pyrroline-3-hydroxy-5-carboxylate + NADH + H+ (R03291, EC 1.5.1.2). Catalysed by pyrroline-5-carboxylate reductase: 106431715, 106372121, 106416421, 106417090.
L-1-Pyrroline-3-hydroxy-5-carboxylate => Hydroxyproline. Hydroxyproline + NADP+ <=> L-1-Pyrroline-3-hydroxy-5-carboxylate + NADPH + H+ (R03293, EC 1.5.1.2). Catalysed by pyrroline-5-carboxylate reductase: 106431715, 106372121, 106416421, 106417090.
L-4-Hydroxyglutamate semialdehyde => L-erythro-4-Hydroxyglutamate. L-erythro-4-Hydroxyglutamate + NADH + H+ <=> L-4-Hydroxyglutamate semialdehyde + NAD+ + H2O (R05051, EC 1.2.1.88). Catalysed by 1-pyrroline-5-carboxylate dehydrogenase: 106347832, 106424894, 106437368.
L-erythro-4-Hydroxyglutamate => (4R)-4-Hydroxy-2-oxoglutarate. L-erythro-4-Hydroxyglutamate + 2-Oxoglutarate <=> (4R)-4-Hydroxy-2-oxoglutarate + L-Glutamate (R05052, EC 2.6.1.1). Catalysed by aspartate aminotransferase, chloroplastic: 106371888, 106407350, 106453582, 106423385; aspartate aminotransferase, cytoplasmic: 106364273, 106368856, 106367866, 106425823, 106430231, 106446623, 106429959, 106448593, 106371800, 106380752, 106394680, 106399916, 106399919; aspartate aminotransferase, mitochondrial: 106348365, 106451368, 106406282.
L-1-Pyrroline-3-hydroxy-5-carboxylate => L-erythro-4-Hydroxyglutamate. L-1-Pyrroline-3-hydroxy-5-carboxylate + NAD+ + 2 H2O <=> L-erythro-4-Hydroxyglutamate + NADH + H+ (R04444, EC 1.2.1.88). Catalysed by 1-pyrroline-5-carboxylate dehydrogenase: 106347832, 106424894, 106437368.
L-1-Pyrroline-3-hydroxy-5-carboxylate => L-erythro-4-Hydroxyglutamate. L-1-Pyrroline-3-hydroxy-5-carboxylate + NADP+ + 2 H2O <=> L-erythro-4-Hydroxyglutamate + NADPH + H+ (R04445, EC 1.2.1.88). Catalysed by 1-pyrroline-5-carboxylate dehydrogenase: 106347832, 106424894, 106437368.
Peptide => L-Proline. Peptide + H2O <=> L-Proline + Peptide (R00135, EC 3.4.11.5). Catalysed by proline iminopeptidase: 106439744, 106381732.

[Modules complete in this genome]
Proline biosynthesis, glutamate => proline (M00015)
Proline degradation, proline => glutamate (M00970)
Proline metabolism (M00972)
